Other types of O-glycan biosynthesis - Kocuria rosea
KEGG pathway krs00514
Organism: Kocuria rosea (Prokaryotes > Bacteria > Actinomycetota > Kocuria)
Genes are placed on KEGG's reference pathway by orthology. The organism may not use every step.
Class: Metabolism > Glycan biosynthesis and metabolism

Reactions
- Dolichyl phosphate D-mannose + [Protein]-L-serine <=> Dolichyl phosphate + G13027 (R07620, EC 2.4.1.109). Catalysed by dolichyl-phosphate-mannose-protein mannosyltransferase: EQG70_12940.
